MapMan bin: Redox homeostasis > glutathione-based redox regulation > glutathione biosynthesis
Species: Tripterygium wilfordii
Database: MapMan bin assignment (PLAZA 5.0)
Identifier: 10.3.1
Parent bin: Redox homeostasis > glutathione-based redox regulation
Child terms with annotated genes: Redox homeostasis > glutathione-based redox regulation > glutathione biosynthesis > gamma-glutamyl:cysteine ligase (2); Redox homeostasis > glutathione-based redox regulation > glutathione biosynthesis > glutathione synthetase (GS) (1)

Redox homeostasis > glutathione-based redox regulation > glutathione biosynthesis > gamma-glutamyl:cysteine ligase (2):
TWI81G1077, TWI15G0789

Redox homeostasis > glutathione-based redox regulation > glutathione biosynthesis > glutathione synthetase (GS) (1):
TWI56G0745
